Organism: Cenchrus purpureus
Source: MapMan bin assignment (PLAZA 5.0)

Genes assigned to this bin (2):
- GWHGAORA059897
- GWHGAORA061201

MapMan bin: Protein modification > phosphorylation > CAMK protein kinase superfamily > PEP carboxylase kinase (PPCK)
Identifier: 18.4.5.7
Parent bin: Protein modification > phosphorylation > CAMK protein kinase superfamily
